Cortisol synthesis and secretion - Mus musculus (house mouse)
KEGG pathway mmu04927
Organism: Mus musculus (house mouse) (Eukaryotes > Animals > Mammals > Rodents)
Class: Organismal Systems > Endocrine system

Cortisol is the main endogenous glucocorticoid, which affects a plethora of physiological functions, e.g., lipid and glucose metabolism, metabolic homeostasis and adaptation to stress. Cortisol production is primarily regulated by corticotropin (ACTH) in zona fasciculata. The stimulatory effect of ACTH on cortisol synthesis depends on cAMP dependent signaling, but also involves membrane depolarization and increased cytosolic Ca2+. Each of cAMP and Ca2+ induces the expression of StAR, stimulating intramitochondrial cholesterol transfer, as well as the steroidogenic enzymes in the pathway from cholesterol to cortisol (e.g., CHE, CYP17A1, CYP11B1).

[Interactions and regulation]
- Mc2r binds Mrap.
- Pomc activates Mc2r.
- Mc2r activates Gnas.
- Gnas activates Adcy4 group (Adcy4, Adcy3, Adcy6, Adcy7, Adcy8, Adcy9, Adcy2, Adcy5, Adcy1).
- Adcy4 group activates 3',5'-Cyclic AMP.
- 3',5'-Cyclic AMP activates Prkaca/Prkacb.
- Prkaca/Prkacb inhibits Kcnk2.
- Prkaca/Prkacb activates Nr5a1, Nr4a1, Sp1, Pbx1 and Atf2 group (Atf2, Atf4, Creb1, Creb3, Atf6b, Creb3l2, Creb3l3, Creb5, Creb3l1, Creb3l4).
- Nr5a1 induces expression of Cyp11b1/Cyp11b2, Cyp17a1, Star and Nceh1.
- Kcnk2 indirectly activates Cacna1g/Cacna1i/Cacna1h.
- Atf2 group induces expression of Star, Cyp11b1/Cyp11b2, Cyp17a1 and Nceh1.
- Pbx1 induces expression of Cyp11b1/Cyp11b2, Cyp17a1, Star and Nceh1.
- Sp1 induces expression of Cyp11b1/Cyp11b2, Cyp17a1, Star and Nceh1.
- Nr4a1 induces expression of Cyp11b1/Cyp11b2, Cyp17a1, Star and Nceh1.
- Agt activates Agtr1a/Agtr1b.
- Agtr1a/Agtr1b activates Gna11/Gnaq.
- Gna11/Gnaq activates Plcb1 group (Plcb1, Plcb2, Plcb3, Plcb4).
- Gna11/Gnaq indirectly inhibits Kcnk2.
- Plcb1 group activates D-myo-Inositol 1,4,5-trisphosphate.
- D-myo-Inositol 1,4,5-trisphosphate activates Itpr1/Itpr2/Itpr3.
- Nr0b1 inhibits Nr5a1.
- Calcium cation inhibits Kcnk2.

[Genes]
- Hsd3b8 (100043456): hydroxy-delta-5-steroid dehydrogenase, 3 beta- and steroid delta-isomerase-like [K00070; EC 1.1.1.145, 5.3.3.1]
- Hsd3b9 (100043461): NADPH-dependent 3-keto-steroid reductase Hsd3b4 [K00070; EC 1.1.1.145, 5.3.3.1]
- Adcy4 (104110): adenylate cyclase type 4 [K08044; EC 4.6.1.1]
- Adcy3 (104111): adenylate cyclase type 3 isoform 1 [K08043; EC 4.6.1.1]
- Orai1 (109305): calcium release-activated calcium channel protein 1 [K16056]
- Cyp11b1 (110115): cytochrome P450, family 11, subfamily b, polypeptide 1 [K00497; EC 1.14.15.4]
- Adcy6 (11512): adenylate cyclase type 6 isoform 2 [K08046; EC 4.6.1.1]
- Adcy7 (11513): adenylate cyclase type 7 [K08047; EC 4.6.1.1]
- Adcy8 (11514): adenylate cyclase type 8 isoform 1 [K08048; EC 4.6.1.1]
- Adcy9 (11515): adenylate cyclase type 9 isoform 1 [K08049; EC 4.6.1.1]
- Agt (11606): angiotensinogen precursor [K09821]
- Agtr1a (11607): type-1 angiotensin II receptor A [K04166]
- Agtr1b (11608): type-1 angiotensin II receptor B [K04166]
- Nr0b1 (11614): nuclear receptor subfamily 0 group B member 1 [K08562]
- Atf2 (11909): cyclic AMP-dependent transcription factor ATF-2 isoform 1 [K04450]
- Atf4 (11911): cyclic AMP-dependent transcription factor ATF-4 [K04374]
- Cacna1c (12288): voltage-dependent L-type calcium channel subunit alpha-1C isoform 2 [K04850]
- Cacna1d (12289): voltage-dependent L-type calcium channel subunit alpha-1D isoform 3 [K04851]
- Cacna1g (12291): voltage-dependent T-type calcium channel subunit alpha-1G isoform b [K04854]
- Cacna1s (12292): voltage-dependent L-type calcium channel subunit alpha-1S isoform 2 [K04857]
- Creb1 (12912): cyclic AMP-responsive element-binding protein 1 isoform A [K05870]
- Creb3 (12913): cyclic AMP-responsive element-binding protein 3 [K09048]
- Atf6b (12915): cyclic AMP-dependent transcription factor ATF-6 beta [K09049]
- Cyp11a1 (13070): cholesterol side-chain cleavage enzyme, mitochondrial isoform 1 precursor [K00498; EC 1.14.15.6]
- Cyp11b2 (13072): cytochrome P450 11B2, mitochondrial [K00497; EC 1.14.15.4]
- Cyp17a1 (13074): steroid 17-alpha-hydroxylase/17,20 lyase precursor [K00512; EC 1.14.14.19, 1.14.14.32]
- Cyp21a1 (13079): steroid 21-hydroxylase precursor [K00513; EC 1.14.14.16]
- Gna11 (14672): guanine nucleotide-binding protein subunit alpha-11 [K04635]
- Gnaq (14682): guanine nucleotide-binding protein G(q) subunit alpha [K04634]
- Gnas (14683): protein GNAS isoform XLas [K04632]
- Nr4a1 (15370): nuclear receptor subfamily 4 group A member 1 [K04465]
- Hsd3b1 (15492): 3 beta-hydroxysteroid dehydrogenase/Delta 5-->4-isomerase type 1 [K00070; EC 1.1.1.145, 5.3.3.1]
- Hsd3b2 (15493): 3 beta-hydroxysteroid dehydrogenase/Delta 5-->4-isomerase type 2 [K00070; EC 1.1.1.145, 5.3.3.1]
- Hsd3b3 (15494): 3 beta-hydroxysteroid dehydrogenase/Delta 5-->4-isomerase type 3 isoform 1 [K00070; EC 1.1.1.145, 5.3.3.1]
- Hsd3b4 (15495): NADPH-dependent 3-keto-steroid reductase Hsd3b4 [K00070; EC 1.1.1.145, 5.3.3.1]
- Hsd3b5 (15496): NADPH-dependent 3-keto-steroid reductase Hsd3b5 [K00070; EC 1.1.1.145, 5.3.3.1]
- Hsd3b6 (15497): 3 beta-hydroxysteroid dehydrogenase/Delta 5-->4-isomerase type 6 [K00070; EC 1.1.1.145, 5.3.3.1]
- Itpr1 (16438): inositol 1,4,5-trisphosphate receptor type 1 [K04958]
- Itpr2 (16439): inositol 1,4,5-trisphosphate receptor type 2 isoform 1 [K04959]
- Itpr3 (16440): inositol 1,4,5-trisphosphate receptor type 3 [K04960]
- Kcna4 (16492): potassium voltage-gated channel subfamily A member 4 [K04877]
- Kcnk2 (16526): potassium channel subfamily K member 2 isoform 1 [K04913]
- Kcnk3 (16527): potassium channel subfamily K member 3 [K04914]
- Ldlr (16835): low-density lipoprotein receptor isoform 1 precursor [K12473]
- Mc2r (17200): adrenocorticotropic hormone receptor [K04200]
- Pbx1 (18514): pre-B-cell leukemia transcription factor 1 isoform a [K09355]
- Pde8a (18584): high affinity cAMP-specific and IBMX-insensitive 3',5'-cyclic phosphodiesterase 8A [K18437; EC 3.1.4.53]
- Prkaca (18747): cAMP-dependent protein kinase catalytic subunit alpha isoform 1 [K04345; EC 2.7.11.11]
- Prkacb (18749): cAMP-dependent protein kinase catalytic subunit beta isoform 1 [K04345; EC 2.7.11.11]
- Plcb1 (18795): 1-phosphatidylinositol 4,5-bisphosphate phosphodiesterase beta-1 isoform 1 [K05858; EC 3.1.4.11]
- Plcb2 (18796): 1-phosphatidylinositol 4,5-bisphosphate phosphodiesterase beta-2 isoform a [K05858; EC 3.1.4.11]
- Plcb3 (18797): 1-phosphatidylinositol 4,5-bisphosphate phosphodiesterase beta-3 isoform a [K05858; EC 3.1.4.11]
- Plcb4 (18798): 1-phosphatidylinositol 4,5-bisphosphate phosphodiesterase beta-4 isoform a [K05858; EC 3.1.4.11]
- Pomc (18976): pro-opiomelanocortin preproprotein [K05228]
- Sp1 (20683): transcription factor Sp1 [K04684]
- Scarb1 (20778): scavenger receptor class B member 1 isoform 1 [K13885]
- Star (20845): steroidogenic acute regulatory protein, mitochondrial precursor [K16931]
- Creb3l2 (208647): cyclic AMP-responsive element-binding protein 3-like protein 2 [K09048]
- Creb3l3 (208677): cyclic AMP-responsive element-binding protein 3-like protein 3 [K09048]
- Adcy2 (210044): adenylate cyclase type 2 [K08042; EC 4.6.1.1]
- Pde8b (218461): high affinity cAMP-specific and IBMX-insensitive 3',5'-cyclic phosphodiesterase 8B isoform 1 [K18437; EC 3.1.4.53]
- Adcy5 (224129): adenylate cyclase type 5 isoform 1 [K08045; EC 4.6.1.1]
- Creb5 (231991): cyclic AMP-responsive element-binding protein 5 isoform 1 [K09047]
- Cacna1i (239556): voltage-dependent T-type calcium channel subunit alpha-1I [K04856]
- Nr5a1 (26423): steroidogenic factor 1 [K08560]
- Creb3l1 (26427): cyclic AMP-responsive element-binding protein 3-like protein 1 [K09048]
- Nceh1 (320024): neutral cholesterol ester hydrolase 1 [K14349; EC 3.1.1.-]
- Adcy1 (432530): adenylate cyclase type 1 [K08041; EC 4.6.1.1]
- Cacna1f (54652): voltage-dependent L-type calcium channel subunit alpha-1F [K04853]
- Cacna1h (58226): voltage-dependent T-type calcium channel subunit alpha-1H isoform 2 [K04855]
- Mrap (77037): melanocortin-2 receptor accessory protein [K22398]
- Creb3l4 (78284): cyclic AMP-responsive element-binding protein 3-like protein 4 isoform 1 [K09048]
